Pyrroloquinoline quinone biosynthesis in Methylobacillus flagellatus KT

Class: Cofactor biosynthesis. Proteins placed by automatic annotation (unreviewed entries).

Member: pyrroloquinoline-quinone synthase (EC 1.3.3.11). Genes: pqqC (Mfla_1682, Q1H0N7)
  6-(2-amino-2-carboxyethyl)-7,8-dioxo-1,2,3,4,7,8-hexahydroquinoline-2,4-dicarboxylate + 3 O2 = pyrroloquinoline quinone + 2 H2O2 + 2 H2O + H(+) [RHEA:10692]
Member: PqqA peptide cyclase (EC 1.21.98.4). Genes: pqqE (Mfla_1680, Q1H0N9)
  [PQQ precursor protein] + S-adenosyl-L-methionine = E-Y cross-linked-[PQQ precursor protein] + 5'-deoxyadenosine + L-methionine + H(+) [RHEA:56836]
Other members. Genes: pqqA (Mfla_0021, Q1GX88), Mfla_1681 (Q1H0N8)
